N-acetylneuraminate metabolism in Odontophorus gujanensis

Class: Amino-sugar metabolism. Proteins placed by automatic annotation (unreviewed entries).

Member: N-acylneuraminate cytidylyltransferase (EC 2.7.7.43). Genes: Cmas (ODOGUJ_R02911, A0A7K9YQ04)
  an N-acylneuraminate + CTP = a CMP-N-acyl-beta-neuraminate + diphosphate [RHEA:11344]
